# Two-component system - Streptomyces moderatus
KEGG pathway smod02020
Organism: Streptomyces moderatus (Prokaryotes > Bacteria > Actinomycetota > Streptomyces)
Genes are placed on KEGG's reference pathway by orthology. The organism may not use every step.
Only part of this genome's gene assignments is listed here.
Class: Environmental Information Processing > Signal transduction

[Interactions and regulation (reference wiring, genes placed by orthology)]
  mtrB activates mtrA by phosphorylation.
  mtrA induces expression of dnaA.

[Genes]
  narH (POD33_25930): nitrate reductase / nitrite oxidoreductase, beta subunit [K00371; EC 1.7.5.1, 1.7.99.-]
  narI (POD33_25920): nitrate reductase gamma subunit [K00374; EC 1.7.5.1, 1.7.99.-]
  cydB (POD33_09050): cytochrome bd ubiquinol oxidase subunit II [K00426; EC 7.1.1.7]
  POD33_15245: acetyl-CoA C-acetyltransferase [K00626; EC 2.3.1.9]
  POD33_15870: acetyl-CoA C-acetyltransferase [K00626; EC 2.3.1.9]
  POD33_02020: alkaline phosphatase D family protein [K01113; EC 3.1.3.1]
  POD33_13640: cellulase family glycosylhydrolase [K01179; EC 3.2.1.4]
  POD33_25995: cellulase family glycosylhydrolase [K01179; EC 3.2.1.4]
  POD33_30980: cellulase family glycosylhydrolase [K01179; EC 3.2.1.4]
  POD33_31555: glutaminase [K01425; EC 3.5.1.2]
  kdpA (POD33_28800): potassium-transporting ATPase potassium-binding subunit [K01546]
  kdpB (POD33_28805): potassium-transporting ATPase ATP-binding subunit [K01547; EC 7.2.2.6]
  wecB (POD33_32785): UDP-N-acetylglucosamine 2-epimerase (non-hydrolysing) [K01791; EC 5.1.3.14]
  POD33_34245: glutamine synthetase family protein [K01915; EC 6.3.1.2]
  cpaB (POD33_18410): pilus assembly protein CpaB [K02279]
  dnaA (POD33_09340): chromosomal replication initiator protein [K02313]
  whiG (POD33_21470): RNA polymerase sigma factor FliA [K02405]
  uraH (POD33_24975): 5-hydroxyisourate hydrolase [K07127; EC 3.5.2.17]
  mtrB (POD33_07665): MtrAB system histidine kinase MtrB [K07654; EC 2.7.13.3]
  mtrA (POD33_07670): two-component system, OmpR family, response regulator MtrA [K07670]
  POD33_18910: histidine kinase [K07778; EC 2.7.13.3]
  POD33_04325: tripartite tricarboxylate transporter TctB family protein [K07794]
  POD33_26000: glycoside hydrolase family 6 protein [K19668; EC 3.2.1.91]
  POD33_16550: low molecular weight phosphatase family protein [K25307; EC 3.1.3.48]
